# Chromatin organisation > post-translational histone modification > histone deacetylation > HD1 histone deacetylase family > class-I histone deacetylase activities > HDA9-PWR deacetylation complex

Organism: Aegilops tauschii
Source: MapMan bin assignment (PLAZA 5.0)

Chromatin organisation > post-translational histone modification > histone deacetylation > HD1 histone deacetylase family > class-I histone deacetylase activities > HDA9-PWR deacetylation complex > component PWR (1):
- AET1Gv20169800

Chromatin organisation > post-translational histone modification > histone deacetylation > HD1 histone deacetylase family > class-I histone deacetylase activities > HDA9-PWR deacetylation complex > component HOS15 (1):
AET2Gv20525900

Identifier: 12.3.2.1.1.1
Parent bin: Chromatin organisation > post-translational histone modification > histone deacetylation > HD1 histone deacetylase family > class-I histone deacetylase activities
Child terms with annotated genes: Chromatin organisation > post-translational histone modification > histone deacetylation > HD1 histone deacetylase family > class-I histone deacetylase activities > HDA9-PWR deacetylation complex > component PWR (1); Chromatin organisation > post-translational histone modification > histone deacetylation > HD1 histone deacetylase family > class-I histone deacetylase activities > HDA9-PWR deacetylation complex > component HOS15 (1)
